A KEGG organism pathway
Organism: Nipponia nippon (crested ibis) (Eukaryotes > Animals > Birds > other Neoaves)
Projected from a reference pathway through KEGG orthologs, so not all of it need apply to this organism.

Interactions and regulation (reference wiring, genes placed by orthology):
  SLC8A3/SLC8A1/SLC8A2 is linked to Sodium cation and Calcium cation (relation type not given).
  CHRM3 group (CHRM3, CHRM5, ADRB1, ADRB2, ADRB3, DRD1, HRH2, HTR4, HTR5A, HTR6, HTR7, ADORA2A, ADORA2B, DRD5, 104018562 [HRH2], 104009780 [HTR5], 104018518 [HTR7], 104013912 [DRD5], 104019540 [DRD5]) activates GNAS/GNAL.
  GNAS/GNAL activates ADCY1 group (ADCY1, ADCY2, ADCY3, ADCY7, ADCY8, ADCY9).
  ADCY1 group is linked to PRKACB via 3',5'-Cyclic AMP.
  PRKACB inhibits PLN by phosphorylation.
  PLN inhibits ATP2A3/ATP2A2.
  ATP2A3/ATP2A2 is linked to Calcium cation (relation type not given).
  ATP2B1/ATP2B4/ATP2B2 is linked to Calcium cation (relation type not given).
  STIM1/STIM2 activates ORAI1/ORAI2.
  ORAI1/ORAI2 is linked to Calcium cation (relation type not given).
  SLN inhibits ATP2A3/ATP2A2.
  CACNA1C group (CACNA1C, CACNA1F, CACNA1D, CACNA1S) is linked to Calcium cation (relation type not given).
  CACNA1C group activates RYR2/RYR3.
  RYR2/RYR3 is linked to Calcium cation (relation type not given).
  CACNA1B/CACNA1E is linked to Calcium cation (relation type not given).
  CACNA1G/CACNA1H/CACNA1I is linked to Calcium cation (relation type not given).
  CHRFAM7A group (CHRFAM7A, GRIN1, GRIN2A, GRIN2B, GRIN2C, GRIN3A, GRIN3B, P2RX1, P2RX4, P2RX5, P2RX6, P2RX7, 104017557 [CHRNA7], 104012501 [GRIN2D]) is linked to Calcium cation (relation type not given).
  F2R group (F2R, BDKRB1, BDKRB2, CHRM2, CHRM3, ADRA1A, ADRA1B, ADRA1D, HRH1, HTR2A, HTR2C, HTR2B, AGTR1, GRPR, CCKAR, CXCR4, EDNRA, EDNRB, NTSR1, TACR2, TACR3, AVPR1A, AVPR1B, OXTR, LHCGR, PTGER3, PTGFR, TBXA2R, PTAFR, TRHR, CYSLTR1, CYSLTR2, GRM1, GRM5, 104021100 [EDNRB], 104019988 [TRHR]) activates GNAQ/GNA11/GNA14.
  CASQ2 binds the complex of TRDN + ASPH + RYR2/RYR3.

Genes:
  SLC8A3 (104020318): sodium/calcium exchanger 3 isoform X1 [K05849]
  SLC8A1 (104022117): sodium/calcium exchanger 1 isoform X1 [K05849]
  SLC8A2 (104022808): sodium/calcium exchanger 2-like [K05849]
  ATP2B1 (104011641): plasma membrane calcium-transporting ATPase 1 isoform X1 [K05850; EC 7.2.2.10]
  ATP2B4 (104013141): plasma membrane calcium-transporting ATPase 4 [K05850; EC 7.2.2.10]
  ATP2B2 (104022940): LOW QUALITY PROTEIN: plasma membrane calcium-transporting ATPase 2 [K05850; EC 7.2.2.10]
  CHRM3 (104011369): muscarinic acetylcholine receptor M3 [K04131]
  CHRM5 (104020290): muscarinic acetylcholine receptor M5 [K04133]
  ADORA2A (104011488): adenosine receptor A2a [K04266]
  ADORA2B (104012188): adenosine receptor A2b [K04267]
  ADRB1 (104022377): beta-1 adrenergic receptor [K04141]
  ADRB2 (104019019): beta-2 adrenergic receptor [K04142]
  ADRB3 (104016059): beta-3 adrenergic receptor [K04143]
  DRD1 (104018958): D(1A) dopamine receptor [K04144]
  104013912: D(1)-like dopamine receptor [K05840]
  DRD5 (104018076): D(1B) dopamine receptor [K05840]
  104019540: D(1) dopamine receptor-like [K05840]
  104018562: histamine H2 receptor-like [K04150]
  HRH2 (104018980): histamine H2 receptor [K04150]
  HTR4 (104019030): 5-hydroxytryptamine receptor 4 [K04160]
  104009780: 5-hydroxytryptamine receptor 5B-like [K04161]
  HTR5A (104014907): 5-hydroxytryptamine receptor 5A [K04161]
  HTR6 (104011176): 5-hydroxytryptamine receptor 6 [K04162]
  HTR7 (104013073): 5-hydroxytryptamine receptor 7 [K04163]
  104018518: 5-hydroxytryptamine receptor 7-like [K04163]
  GNAS (104013042): guanine nucleotide-binding protein G(s) subunit alpha isoform X1 [K04632]
  GNAL (104017660): guanine nucleotide-binding protein G(olf) subunit alpha isoform X1 [K04633]
  ADCY1 (104015394): adenylate cyclase type 1 [K08041; EC 4.6.1.1]
  ADCY2 (104018888): adenylate cyclase type 2 [K08042; EC 4.6.1.1]
  ADCY3 (104014763): LOW QUALITY PROTEIN: adenylate cyclase type 3 [K08043; EC 4.6.1.1]
  ADCY7 (104011289): adenylate cyclase type 7 [K08047; EC 4.6.1.1]
  ADCY8 (104016868): adenylate cyclase type 8 [K08048; EC 4.6.1.1]
  ADCY9 (104023465): adenylate cyclase type 9 [K08049; EC 4.6.1.1]
  PRKACB (104015461): cAMP-dependent protein kinase catalytic subunit beta isoform X1 [K04345; EC 2.7.11.11]
  PLN (104009954): cardiac phospholamban [K05852]
  SLN (104023056): sarcolipin [K22642]
  ATP2A3 (104016115): LOW QUALITY PROTEIN: sarcoplasmic/endoplasmic reticulum calcium ATPase 3 [K05853; EC 7.2.2.10]
  ATP2A2 (104019537): LOW QUALITY PROTEIN: sarcoplasmic/endoplasmic reticulum calcium ATPase 2 [K05853; EC 7.2.2.10]
  STIM1 (104014872): stromal interaction molecule 1 [K16059]
  STIM2 (104021068): stromal interaction molecule 2 [K18196]
  ORAI1 (104019483): calcium release-activated calcium channel protein 1 [K16056]
  ORAI2 (104016104): protein orai-2 [K16057]
  CACNA1C (104020209): LOW QUALITY PROTEIN: voltage-dependent L-type calcium channel subunit alpha-1C [K04850]
  CACNA1F (104009116): LOW QUALITY PROTEIN: voltage-dependent L-type calcium channel subunit alpha-1F-like [K04851]
  CACNA1D (104010825): voltage-dependent L-type calcium channel subunit alpha-1D [K04851]
  CACNA1S (104011070): voltage-dependent L-type calcium channel subunit alpha-1S [K04857]
  CACNA1B (104022209): voltage-dependent N-type calcium channel subunit alpha-1B [K04849]
  CACNA1E (104010425): voltage-dependent R-type calcium channel subunit alpha-1E [K04852]
  CACNA1G (104020687): LOW QUALITY PROTEIN: voltage-dependent T-type calcium channel subunit alpha-1G [K04854]
  CACNA1H (104015248): voltage-dependent T-type calcium channel subunit alpha-1H [K04855]
  CACNA1I (104021698): voltage-dependent T-type calcium channel subunit alpha-1I [K04856]
  CHRFAM7A (104016767): CHRNA7-FAM7A fusion protein [K04809]
  104017557: LOW QUALITY PROTEIN: neuronal acetylcholine receptor subunit alpha-7-like [K04809]
  GRIN1 (104022714): glutamate receptor ionotropic, NMDA 1 [K05208]
  GRIN2A (104023444): glutamate receptor ionotropic, NMDA 2A [K05209]
  GRIN2B (104021666): glutamate receptor ionotropic, NMDA 2B [K05210]
  GRIN2C (104020724): glutamate receptor ionotropic, NMDA 2C [K05211]
  104012501: glutamate receptor ionotropic, NMDA 2D-like [K05212]
  GRIN3A (104019863): glutamate receptor ionotropic, NMDA 3A [K05213]
  GRIN3B (104016305): LOW QUALITY PROTEIN: glutamate receptor ionotropic, NMDA 3B [K05214]
  P2RX1 (104016114): P2X purinoceptor 1 [K05215]
  P2RX4 (104020830): P2X purinoceptor 4 [K05218]
  P2RX5 (104012180): P2X purinoceptor 5 [K05219]
  P2RX6 (104010605): P2X purinoceptor 6 [K05221]
  P2RX7 (104020841): LOW QUALITY PROTEIN: P2X purinoceptor 7 [K05220]
  RYR2 (104011583): ryanodine receptor 2 [K04962]
  RYR3 (104020404): ryanodine receptor 3 [K04963]
  TRDN (104008915): triadin [K23449]
  CASQ2 (104008636): calsequestrin-2 [K23445]
  ASPH (104019734): aspartyl/asparaginyl beta-hydroxylase [K00476; EC 1.14.11.16]
  CYSLTR1 (104012930): cysteinyl leukotriene receptor 1 [K04322]
  CYSLTR2 (104010953): cysteinyl leukotriene receptor 2 [K04323]
  CHRM2 (104012391): muscarinic acetylcholine receptor M2 [K04130]
  ADRA1A (104019516): alpha-1A adrenergic receptor [K04135]
  ADRA1B (104016581): alpha-1B adrenergic receptor [K04136]
  ADRA1D (104018527): alpha-1D adrenergic receptor [K04137]
  AGTR1 (104015689): type-1 angiotensin II receptor [K04166]
  EDNRA (104015964): endothelin-1 receptor isoform X1 [K04197]
  EDNRB (104018826): endothelin [K04198]
  104021100: endothelin [K04198]
  F2R (104013343): proteinase-activated receptor 1 [K03914]
  GRM1 (104013781): metabotropic glutamate receptor 1 isoform X1 [K04603]
  GRM5 (104017356): metabotropic glutamate receptor 5 [K04604]
  GRPR (104022528): gastrin-releasing peptide receptor [K04169]
  HRH1 (104022937): histamine H1 receptor [K04149]
  HTR2A (104010904): 5-hydroxytryptamine receptor 2A [K04157]
  HTR2C (104012894): 5-hydroxytryptamine receptor 2C isoform X1 [K04157]
  HTR2B (104015655): 5-hydroxytryptamine receptor 2B [K04157]
  LHCGR (104018120): lutropin-choriogonadotropic hormone receptor [K04248]
  NTSR1 (104009581): neurotensin receptor type 1 [K04211]
  OXTR (104016952): oxytocin receptor [K04229]
  AVPR1A (104011528): vasopressin V1a receptor [K04226]
  AVPR1B (104013121): vasopressin V1b receptor [K04227]
  PTAFR (104015570): platelet-activating factor receptor [K04279]
  PTGER3 (104009233): prostaglandin E2 receptor EP3 subtype [K04260]
  PTGFR (104015456): LOW QUALITY PROTEIN: prostaglandin F2-alpha receptor [K04262]
  BDKRB1 (104014829): B1 bradykinin receptor [K03915]
  BDKRB2 (104014808): B2 bradykinin receptor [K03916]
  TACR2 (104013543): substance-K receptor [K04223]
  TACR3 (104021177): neuromedin-K receptor [K04224]
  TBXA2R (104019630): thromboxane A2 receptor [K04264]
  TRHR (104014855): thyrotropin-releasing hormone receptor [K04282]
  104019988: thyrotropin-releasing hormone receptor-like [K04282]
  CCKAR (104021067): cholecystokinin receptor type [K04194]
  CXCR4 (104009787): C-X-C chemokine receptor type 4 [K04189]
  GNAQ (104020875): LOW QUALITY PROTEIN: guanine nucleotide-binding protein G(q) subunit alpha [K04634]
  GNA11 (104016271): guanine nucleotide-binding protein subunit alpha-11 [K04635]
  GNA14 (104020876): guanine nucleotide-binding protein subunit alpha-14 [K04636]
  EGF (104021157): pro-epidermal growth factor [K04357]
  PDGFA (104015206): platelet-derived growth factor subunit [K04359]
  PDGFB (104021619): platelet-derived growth factor subunit [K17386]
  PDGFC (104021357): platelet-derived growth factor [K05450]

Compounds on the reference map, across all species:
ATP; NADH; Calcium cation; Diacylglycerol; 3',5'-Cyclic AMP; D-myo-Inositol 1,4,5-trisphosphate; Sodium cation; Sphingosine 1-phosphate; 1-Phosphatidyl-1D-myo-inositol 3,5-bisphosphate; Cyclic ADP-ribose; Nicotinic acid adenine dinucleotide phosphate

Name of this pathway: Calcium signaling pathway - Nipponia nippon (crested ibis)
KEGG pathway nni04020
Class: Environmental Information Processing > Signal transduction

Ca2+ that enters the cell from the outside is a principal source of signal Ca2+. Entry of Ca2+ is driven by the presence of a large electrochemical gradient across the plasma membrane. Cells use this external source of signal Ca2+ by activating various entry channels with widely different properties. The voltage-operated channels (VOCs) are found in excitable cells and generate the rapid Ca2+ fluxes that control fast cellular processes. There are many other Ca2+-entry channels, such as the receptor-operated channels (ROCs), for example the NMDA (N-methyl-D-aspartate) receptors (NMDARs) that respond to glutamate. There also are second-messenger-operated channels (SMOCs) and store-operated channels (SOCs). The other principal source of Ca2+ for signalling is the internal stores that are located primarily in the endoplasmic/sarcoplasmic reticulum (ER/SR), in which inositol-1,4,5-trisphosphate receptors (IP3Rs) or ryanodine receptors (RYRs) regulate the release of Ca2+. The principal activator of these channels is Ca2+ itself and this process of Ca2+-induced Ca2+ release is central to the mechanism of Ca2+ signalling. Various second messengers or modulators also control the release of Ca2+. IP3, which is generated by pathways using different isoforms of phospholipase C (PLCbeta, delta, epsilon, gamma and zeta), regulates the IP3Rs. Cyclic ADP-ribose (cADPR) releases Ca2+ via RYRs. Nicotinic acid adenine dinucleotide phosphate (NAADP) may activate a distinct Ca2+ release mechanism on separate acidic Ca2+ stores. Ca2+ release via the NAADP-sensitive mechanism may also feedback onto either RYRs or IP3Rs. cADPR and NAADP are generated by CD38. This enzyme might be sensitive to the cellular metabolism, as ATP and NADH inhibit it. The influx of Ca2+ from the environment or release from internal stores causes a very rapid and dramatic increase in cytoplasmic calcium concentration, which has been widely exploited for signal transduction. Some proteins, such as troponin C (TnC) involved in muscle contraction, directly bind to and sense Ca2+. However, in other cases Ca2+ is sensed through intermediate calcium sensors such as calmodulin (CALM).

Related pathways:
  MAPK signaling pathway; Phosphatidylinositol signaling system; Apoptosis
